Organism: Rhagologus leucostigma. Proteins placed by automatic annotation (unreviewed entries).

Sub-pathway: phosphatidylglycerol from CDP-diacylglycerol
Step 1 of 2: CDP-diacylglycerol--glycerol-3-phosphate 1-phosphatidyltransferase (EC 2.7.8.5). Genes: Pgs1 (RHALEU_R00235, A0A7K8C9S3)
  a CDP-1,2-diacyl-sn-glycerol + sn-glycerol 3-phosphate = a 1,2-diacyl-sn-glycero-3-phospho-(1'-sn-glycero-3'-phosphate) + CMP + H(+) [RHEA:12593]

Pathway: phosphatidylglycerol biosynthesis (phospholipid metabolism) in Rhagologus leucostigma.
